AGORA2 Staphylococcus pettenkoferi VCU012: Reactions with no subsystem
Organism: Staphylococcus pettenkoferi VCU012
15 reactions and 26 genes.

- ADP [cytosol] + 4 H+ [extracellular space] + phosphate [cytosol] -> ATP [cytosol] + H2O [cytosol] + 3 H+ [cytosol]. ATP synthase (four protons for one ATP) (EC 3.6.3.14), encoded by 904314.5.peg.729 and 904314.5.peg.730 and 904314.5.peg.731 and 904314.5.peg.732 and 904314.5.peg.733 and 904314.5.peg.734 and 904314.5.peg.735 and 904314.5.peg.736.
- 2 H+ [cytosol] + 0.5 O2 [cytosol] + Ubiquinol-8 [cytosol] -> H2O [cytosol] + 2 H+ [extracellular space] + Ubiquinone-8 [cytosol]. cytochrome oxidase bd (ubiquinol-8: 2 protons) (EC 1.10.3.14), encoded by 904314.5.1008_19.peg or 904314.5.1009_17.peg.
- 2 Fe2+ + H+ + NAD+ <-> 2 Fe3+ + NADH in the cytosol. Fe2 NAD oxidoreductase, encoded by g.28242.CDS.257.
- 0.0079397 10-Formyltetrahydrofolate + 0.0079397 2-Demethylmenaquinone 8 + 0.0079397 5-Methyltetrahydrofolate + 0.0079397 acyl carrier protein + 0.0018061 Peptidoglycan polymer (n subunits) + 0.0079397 Adenosylcobalamin + 0.0018061 Anteisoheptadecanoyllipoteichoic acid (n=24), linked, unsubstituted + 0.0018061 Anteisoheptadecanoyllipoteichoic acid (n=24), linked, N-acetyl-D-glucosamine + 0.0018061 Anteisoheptadecanoyllipoteichoic acid (n=24), linked, D-alanine substituted + 0.0018061 Anteisoheptadecanoyllipoteichoic acid (n=24), linked, glucose substituted + 0.26756 L-alanine + 0.0079397 S-Adenosyl-L-methionine + 0.1934 L-arginine + 0.14833 L-asparagine + 0.14833 L-aspartate + 41.2914 ATP + 0.0079397 calcium(2+) + 0.0079397 Chloride + 0.0085871 cardiolipin (tetraoctadecanoyl, n-C18:0) + 0.0085871 cardiolipin (14-methyl-hexadecanoyl, anteiso-C17) + 0.0085871 cardiolipin (15-methyl-hexadecanoyl, iso-C17) + 0.0079397 CoA + 0.0079397 Co2+ + 0.026124 CTP + 0.0079397 Cu2+ + 0.056954 L-cysteine + 0.016471 dATP + 0.010406 dCTP + 0.010406 dGTP + DNA replication + 0.016471 dTTP + 0.0079397 FAD + 0.0079397 Fe2+ + 0.0079397 Fe3+ + 0.26101 L-glutamine + 0.26101 L-glutamate + 0.40933 Glycine + 0.0018061 glycerol teichoic acid (n=45), linked, unsubstituted + 0.0018061 glycerol teichoic acid (n=45), linked, D-ala substituted + 0.0018061 glycerol teichoic acid (n=45), linked, glucose substituted + 0.0079397 Reduced glutathione + 0.042403 GTP + 41.257 H+ + 0.081948 L-histidine + 0.0018061 Isoheptadecanoyllipoteichoic acid (n=24), linked, unsubstituted + 0.0018061 Isoheptadecanoyllipoteichoic acid (n=24), linked, N-acetyl-D-glucosamine + 0.0018061 Isoheptadecanoyllipoteichoic acid (n=24), linked, D-alanine substituted + 0.0018061 Isoheptadecanoyllipoteichoic acid (n=24), linked, glucose substituted + 0.27043 L-isoleucine + 0.0079397 potassium + 0.34746 L-leucine + 0.3237 L-lysine + 0.1135 L-methionine + 0.0079397 magnesium + 0.0079397 Mn2+ + 0.0079397 Menaquinone 8 + 0.0079397 NAD+ + 0.0079397 NADP+ + 0.0085871 phosphatidylethanolamine (dioctadecanoyl, n-C18:0) + 0.0085871 Phosphatidylethanolamine (14-methyl-hexadecanoyl, anteiso-C17) + 0.0085871 Phosphatidylethanolamine (15-methyl-hexadecanoyl, iso-C17) + 0.0085871 Phosphatidylglycerol (dioctadecanoyl, n-C18:0) + 0.0085871 Phosphatidylglycerol (14-methyl-hexadecanoyl, anteiso-C17) + 0.0085871 Phosphatidylglycerol (15-methyl-hexadecanoyl, iso-C17) + 0.17619 L-phenylalanine + 0.0079397 Protoheme + 0.16103 L-proline + Protein biosynthesis + 0.0079397 Putrescine + 0.0079397 Pyridoxal 5-phosphate + 0.0079397 Ubiquinone-8 + 0.0079397 Riboflavin + RNA transcription + 0.21675 L-serine + 0.0079397 Siroheme + 0.0079397 sulfate + 0.0079397 Spermidine + 0.0018061 Stearoyllipoteichoic acid (n=24), linked, unsubstituted + 0.0018061 Stearoyllipoteichoic acid (n=24), linked, N-acetyl-D-glucosamine + 0.0018061 Stearoyllipoteichoic acid (n=24), linked, D-alanine substituted + 0.0018061 Stearoyllipoteichoic acid (n=24), linked, glucose substituted + 0.0018061 minor teichoic acid (acetylgalactosamine glucose phosphate, n=30) + 0.0079397 5,6,7,8-Tetrahydrofolate + 0.0079397 Thiamine diphosphate + 0.18684 L-threonine + 0.054496 L-tryptophan + 0.11104 L-tyrosine + 0.0018061 Undecaprenyl diphosphate + 0.028225 UTP + 0.30772 L-valine + 0.0079397 Zinc -> 0.0072242 Peptidoglycan polymer (n-1 subunits) + 41.257 ADP + 0.0079397 apoprotein + Produced biomass + 0.0079397 Cobinamide + 0.0079397 5,6-Dimethylbenzimidazole + 45.354 H2O + 41.2491 phosphate + 0.1849 Diphosphate in the cytosol. biomass114, no gene assigned.
- H+ + NADH + Riboflavin -> NAD+ + Reduced riboflavin in the cytosol. flavin reductase (NAD) (EC 1.5.1.36, 1.5.1.41), encoded by g.28242.CDS.1505.
- Hydrogen [cytosol] + 2 H+ [cytosol] + Ubiquinone-8 [cytosol] -> 2 H+ [extracellular space] + Ubiquinol-8 [cytosol]. hydrogenase (ubiquinone-8: 2 protons) (EC 1.12.99.6), encoded by unknown genes and g.28242.CDS.1553 and unknown genes.
- H+ + NADH + Ubiquinone-8 -> NAD+ + Ubiquinol-8 in the cytosol. NADH dehydrogenase (ubiquinone-8 ) (EC 1.6.5.3), encoded by (g.28242.CDS.1180 or g.28242.CDS.1072) or g.28242.CDS.886.
- 2-Demethylmenaquinone 8 + H+ + NADH -> 2-Demethylmenaquinol 8 + NAD+ in the cytosol. NADH dehydrogenase (demethylmenaquinone-8 & 0 protons) (EC 1.6.5.3), encoded by (g.28242.CDS.1180 or g.28242.CDS.1072) or g.28242.CDS.886.
- 2 H+ [cytosol] + Nitrate [cytosol] + Ubiquinol-8 [cytosol] -> H2O [cytosol] + 2 H+ [extracellular space] + Nitrite [cytosol] + Ubiquinone-8 [cytosol]. Nitrate reductase (Ubiquinol-8) (EC 1.7.99.4), encoded by 904314.5.564_3.peg or 904314.5.565_4.peg or 904314.5.566_2.peg or 904314.5.567_1.peg.
- 5 H+ + 3 NADH + Nitrite -> 2 H2O + 3 NAD+ + Ammonium in the cytosol. nitrite Reductase (NADH) (EC 1.7.1.15), encoded by 904314.5.569_52.peg or 904314.5.570_49.peg.
- 5 H+ + 3 NADPH + Nitrite -> 2 H2O + 3 NADP+ + Ammonium in the cytosol. Nitrite reductase (NADP) (EC 1.7.1.4), encoded by 904314.5.569_52.peg or 904314.5.570_49.peg.
- 4 H+ [cytosol] + Menaquinol 8 [cytosol] + 0.5 O2 [cytosol] -> H2O [cytosol] + 4 H+ [extracellular space] + Menaquinone 8 [cytosol]. Cytochrome oxidase, proton pump (Menaquinol) (EC 1.10.3.12), encoded by 904314.5.1033_12.peg or 904314.5.1034_11.peg or 904314.5.1035_9.peg or 904314.5.1036_10.peg.
- H+ + Menaquinone 8 + NADH -> Menaquinol 8 + NAD+ in the cytosol. NADH dehydrogenase (menaquinone-8 & 0 protons) (EC 1.6.5.3), encoded by (g.28242.CDS.1072 or g.28242.CDS.1180) or g.28242.CDS.886.
- 2 H+ [cytosol] + Menaquinol 8 [cytosol] + 0.5 O2 [cytosol] -> H2O [cytosol] + 2 H+ [extracellular space] + Menaquinone 8 [cytosol]. cytochrome oxidase bd (menaquinol-8: 2 protons) (EC 1.10.3.12), encoded by 904314.5.1008_19.peg or 904314.5.1009_17.peg.
- 2 H+ [cytosol] + Menaquinol 8 [cytosol] + Nitrate [cytosol] -> H2O [cytosol] + 2 H+ [extracellular space] + Menaquinone 8 [cytosol] + Nitrite [cytosol]. Nitrate reductase (Menaquinol-8) (EC 1.7.99.4), encoded by 904314.5.564_3.peg or 904314.5.565_4.peg or 904314.5.566_2.peg or 904314.5.567_1.peg.